Fatty acid biosynthesis - Marivirga arenosa
KEGG pathway marp00061
Organism: Marivirga arenosa (Prokaryotes > Bacteria > Bacteroidota > Marivirga)
The steps and any description are KEGG's general ones. This genome's genes are matched to them by orthology.
Only part of this genome's gene assignments is listed here.
Class: Metabolism > Lipid metabolism

[Reactions]
- Acetyl-[acyl-carrier protein] + Malonyl-[acyl-carrier protein] => Acetoacetyl-[acp]. Acetyl-[acyl-carrier protein] + Malonyl-[acyl-carrier protein] <=> Acetoacetyl-[acp] + CO2 + Acyl-carrier protein (R04355, EC 2.3.1.179). Catalysed by 3-oxoacyl-[acyl-carrier-protein] synthase II: fabF (QYS47_20625).
- Butyryl-[acp] + Malonyl-[acyl-carrier protein] => 3-Oxohexanoyl-[acp]. Butyryl-[acp] + Malonyl-[acyl-carrier protein] <=> 3-Oxohexanoyl-[acp] + CO2 + Acyl-carrier protein (R04952, EC 2.3.1.179). Catalysed by 3-oxoacyl-[acyl-carrier-protein] synthase II: fabF.
- Hexanoyl-[acp] + Malonyl-[acyl-carrier protein] => 3-Oxooctanoyl-[acp]. Hexanoyl-[acp] + Malonyl-[acyl-carrier protein] <=> 3-Oxooctanoyl-[acp] + CO2 + Acyl-carrier protein (R04957, EC 2.3.1.179). Catalysed by 3-oxoacyl-[acyl-carrier-protein] synthase II: fabF.
- Octanoyl-[acp] + Malonyl-[acyl-carrier protein] => 3-Oxodecanoyl-[acp]. Octanoyl-[acp] + Malonyl-[acyl-carrier protein] <=> 3-Oxodecanoyl-[acp] + CO2 + Acyl-carrier protein (R04960, EC 2.3.1.179). Catalysed by 3-oxoacyl-[acyl-carrier-protein] synthase II: fabF.
- Decanoyl-[acp] + Malonyl-[acyl-carrier protein] => 3-Oxododecanoyl-[acp]. Decanoyl-[acp] + Malonyl-[acyl-carrier protein] <=> 3-Oxododecanoyl-[acp] + CO2 + Acyl-carrier protein (R04963, EC 2.3.1.179). Catalysed by 3-oxoacyl-[acyl-carrier-protein] synthase II: fabF.
- Dodecanoyl-[acyl-carrier protein] + Malonyl-[acyl-carrier protein] => 3-Oxotetradecanoyl-[acp]. Dodecanoyl-[acyl-carrier protein] + Malonyl-[acyl-carrier protein] <=> 3-Oxotetradecanoyl-[acp] + CO2 + Acyl-carrier protein (R04726, EC 2.3.1.179). Catalysed by 3-oxoacyl-[acyl-carrier-protein] synthase II: fabF.
- Tetradecanoyl-[acp] + Malonyl-[acyl-carrier protein] => 3-Oxohexadecanoyl-[acp]. Tetradecanoyl-[acp] + Malonyl-[acyl-carrier protein] <=> 3-Oxohexadecanoyl-[acp] + CO2 + Acyl-carrier protein (R04968, EC 2.3.1.179). Catalysed by 3-oxoacyl-[acyl-carrier-protein] synthase II: fabF.
- Acetyl-CoA <=> Malonyl-CoA. ATP + Acetyl-CoA + HCO3- <=> ADP + Orthophosphate + Malonyl-CoA (R00742, EC 6.4.1.2). Catalysed by acetyl-CoA carboxylase, biotin carboxylase subunit: accC (QYS47_08110), accC (QYS47_18815); acetyl-CoA carboxylase carboxyl transferase subunit beta: accD (QYS47_07940); acetyl-CoA carboxylase biotin carboxyl carrier protein: accB (QYS47_18810).
- Malonyl-CoA => Malonyl-[acyl-carrier protein]. Malonyl-CoA + Acyl-carrier protein <=> CoA + Malonyl-[acyl-carrier protein] (R01626, EC 2.3.1.39). Catalysed by [acyl-carrier-protein] S-malonyltransferase: fabD (QYS47_17195).
- Acyl-[acyl-carrier protein] + Malonyl-[acyl-carrier protein] => 3-Oxoacyl-[acyl-carrier protein]. Acyl-[acyl-carrier protein] + Malonyl-[acyl-carrier protein] <=> 3-Oxoacyl-[acyl-carrier protein] + CO2 + Acyl-carrier protein (R02768, EC 2.3.1.179). Catalysed by 3-oxoacyl-[acyl-carrier-protein] synthase II: fabF.
- Hexadecanoyl-[acp] + Malonyl-[acyl-carrier protein] => 3-Oxostearoyl-[acp]. Hexadecanoyl-[acp] + Malonyl-[acyl-carrier protein] <=> 3-Oxostearoyl-[acp] + Acyl-carrier protein + CO2 (R07762, EC 2.3.1.179). Catalysed by 3-oxoacyl-[acyl-carrier-protein] synthase II: fabF.

[Modules complete in this genome]
- Fatty acid biosynthesis, elongation (M00083)
